Organism: Setaria italica
Source: MapMan bin assignment (PLAZA 5.0)

Genes assigned to this bin (7):
Seita.1G286600, Seita.3G365700, Seita.5G167000, Seita.6G050500, Seita.9G388900, Seita.9G389000, Seita.9G389100

MapMan bin: Solute transport > carrier-mediated transport > APC superfamily > APC family > amino acid transporter (LAT)
Identifier: 24.2.3.5.1
Parent bin: Solute transport > carrier-mediated transport > APC superfamily > APC family
